Pathway: Virion - Adenovirus - Balaenoptera acutorostrata scammoni (minke whale)
KEGG pathway bacu03267
Organism: Balaenoptera acutorostrata scammoni (minke whale) (Eukaryotes > Animals > Mammals > Artiodactyla)
Derived from the reference map by orthology, which does not show that the pathway is active here.
Class: Genetic Information Processing > Information processing in viruses

Genes:
  103000756: membrane cofactor protein-like [K04007]
  103015974: membrane cofactor protein-like [K04007]
  103016259: membrane cofactor protein-like [K04007]
  CD80 (103003018): CD80 molecule [K05412]
  CD86 (102998972): CD86 molecule [K05413]
  CXADR (102999556): coxsackievirus and adenovirus receptor [K06788]
